Target: Acyp2
Organism: Mus musculus (translated from human by orthology)
Evidence: text mining, prediction, high-throughput screens or automatic expansion of pathway diagrams; not curated as such by hand
Identifier: P56375
Protein name: Acylphosphatase-2

Text-mined or predicted regulation:
1. Transcription factors without a cited paper, each regulates transcription of Acyp2: Cebpa, Ctcf, E2f1, Egr1, Ets1, Foxa1, Gata2, Gata3, Hnf4a, Prdm14, Runx1, Sox2, Spi1, Stat1, Tfap2c, Tp53 [PAZAR, DoRothEA confidence D]; Elk1, Hbp1, Hmgn3, Setdb1, Sp4, Srf, Zfp384, Zfx, Zhx2, Znf639 [ReMap, DoRothEA confidence D]